A KEGG organism pathway
Organism: Xenorhabdus griffiniae (Prokaryotes > Bacteria > Enterobacteria > Xenorhabdus)
Genes are placed on KEGG's reference pathway by orthology. The organism may not use every step.
Only part of this genome's gene assignments is listed here.

Reaction sequence 1 (genes listed for only part of it)
1. L-Glutamate => 4-Aminobutanoate. Reaction R00261.
2. 4-Aminobutanoate <=> Succinate semialdehyde. 4-Aminobutanoate + 2-Oxoglutarate <=> Succinate semialdehyde + L-Glutamate (R01648, EC 2.6.1.19). Catalysed by 4-aminobutyrate aminotransferase: QL128_10190.
3. Succinate semialdehyde => Succinate. Succinate semialdehyde + NAD+ + H2O <=> Succinate + NADH + H+ (R00713, EC 1.2.1.16). Catalysed by succinate-semialdehyde dehydrogenase / glutarate-semialdehyde dehydrogenase: QL128_15705. Alternatively: Succinate semialdehyde + NADP+ + H2O <=> Succinate + NADPH + H+ (R00714, EC 1.2.1.16, 1.2.1.79). Catalysed by succinate-semialdehyde dehydrogenase / glutarate-semialdehyde dehydrogenase: QL128_15705.

Further reactions
* L-Glutamate <=> Ammonia + 2-Oxoglutarate. L-Glutamate + NADP+ + H2O <=> 2-Oxoglutarate + Ammonia + NADPH + H+ (R00248, EC 1.4.1.13, 1.4.1.4). Catalysed by glutamate dehydrogenase (NADP+): gdhA (QL128_00410); glutamate synthase (NADPH) large chain: gltB (QL128_02500); glutamate synthase (NADPH) small chain: QL128_02495.
* L-Glutamine + 2-Oxoglutarate => L-Glutamate. 2 L-Glutamate + NADP+ <=> L-Glutamine + 2-Oxoglutarate + NADPH + H+ (R00114, EC 1.4.1.13). Catalysed by glutamate synthase (NADPH) large chain: gltB; glutamate synthase (NADPH) small chain: QL128_02495.
* L-Glutamate => L-Glutamine. ATP + L-Glutamate + Ammonia <=> ADP + Orthophosphate + L-Glutamine (R00253, EC 6.3.1.2). Catalysed by glutamine synthetase: glnA (QL128_00910).
* L-Glutamine => Ammonia + L-Glutamate. L-Glutamine + H2O <=> L-Glutamate + Ammonia (R00256, EC 3.5.1.2, 6.3.5.5). Catalysed by glutaminase: glsB (QL128_14590); carbamoyl-phosphate synthase large subunit: carB (QL128_17550); carbamoyl-phosphate synthase small subunit: carA (QL128_17545).
* L-Glutamine => Carbamoyl phosphate. 2 ATP + L-Glutamine + HCO3- + H2O <=> 2 ADP + Orthophosphate + L-Glutamate + Carbamoyl phosphate (R00575, EC 6.3.5.5). Catalysed by carbamoyl-phosphate synthase large subunit: carB; carbamoyl-phosphate synthase small subunit: carA.
* L-Glutamine => D-Glucosamine 6-phosphate. L-Glutamine + D-Fructose 6-phosphate <=> L-Glutamate + D-Glucosamine 6-phosphate (R00768, EC 2.6.1.16). Catalysed by glutamine---fructose-6-phosphate transaminase (isomerizing): glmS (QL128_00075).
* L-Glutamine => 5-Phosphoribosylamine. 5-Phosphoribosylamine + Diphosphate + L-Glutamate <=> L-Glutamine + 5-Phospho-alpha-D-ribose 1-diphosphate + H2O (R01072, EC 2.4.2.14). Catalysed by amidophosphoribosyltransferase: purF (QL128_06965).
* (S)-1-Pyrroline-5-carboxylate <=> L-Glutamate. (S)-1-Pyrroline-5-carboxylate + NAD+ + 2 H2O <=> L-Glutamate + NADH + H+ (R00707, EC 1.2.1.88). Catalysed by RHH-type transcriptional regulator, proline utilization regulon repressor / proline dehydrogenase / delta 1-pyrroline-5-carboxylate dehydrogenase: putA (QL128_08825).
* (S)-1-Pyrroline-5-carboxylate <=> L-Glutamate. (S)-1-Pyrroline-5-carboxylate + NADP+ + 2 H2O <=> L-Glutamate + NADPH + H+ (R00708, EC 1.2.1.88). Catalysed by RHH-type transcriptional regulator, proline utilization regulon repressor / proline dehydrogenase / delta 1-pyrroline-5-carboxylate dehydrogenase: putA.
* L-Alanine <=> Pyruvate. L-Alanine + 2-Oxoglutarate <=> Pyruvate + L-Glutamate (R00258, EC 2.6.1.2). Catalysed by alanine-synthesizing transaminase: QL128_07110.
* L-Aspartate <=> Oxaloacetate. L-Aspartate + 2-Oxoglutarate <=> Oxaloacetate + L-Glutamate (R00355, EC 2.6.1.1). Catalysed by aspartate aminotransferase: QL128_12555.
* L-Aspartate => L-Asparagine. ATP + L-Aspartate + Ammonia <=> AMP + Diphosphate + L-Asparagine (R00483, EC 6.3.1.1). Catalysed by aspartate--ammonia ligase: asnA (QL128_00150).
* L-Asparagine => L-Aspartate. L-Asparagine + H2O <=> L-Aspartate + Ammonia (R00485, EC 3.5.1.1). Catalysed by L-asparaginase: ansA (QL128_09745), ansB (QL128_12670).
* L-Aspartate => Fumarate. L-Aspartate <=> Fumarate + Ammonia (R00490, EC 4.3.1.1). Catalysed by aspartate ammonia-lyase: aspA (QL128_17745).
* L-Aspartate <=> L-Asparagine. ATP + L-Aspartate + L-Glutamine + H2O <=> AMP + Diphosphate + L-Asparagine + L-Glutamate (R00578, EC 6.3.5.4). Catalysed by asparagine synthase (glutamine-hydrolysing): asnB (QL128_01990).
* L-Aspartate => N6-(1,2-Dicarboxyethyl)-AMP. GTP + IMP + L-Aspartate <=> GDP + Orthophosphate + N6-(1,2-Dicarboxyethyl)-AMP (R01135, EC 6.3.4.4). Catalysed by adenylosuccinate synthase: QL128_19330.
* N6-(1,2-Dicarboxyethyl)-AMP => Fumarate. N6-(1,2-Dicarboxyethyl)-AMP <=> Fumarate + AMP (R01083, EC 4.3.2.2). Catalysed by adenylosuccinate lyase: purB (QL128_07760).
* L-Aspartate => N-Carbamoyl-L-aspartate. Carbamoyl phosphate + L-Aspartate <=> Orthophosphate + N-Carbamoyl-L-aspartate (R01397, EC 2.1.3.2). Catalysed by aspartate carbamoyltransferase catalytic subunit: pyrB (QL128_18930); aspartate carbamoyltransferase regulatory subunit: pyrI (QL128_18990).
* L-Aspartate => N-(L-Arginino)succinate. ATP + L-Citrulline + L-Aspartate <=> AMP + Diphosphate + N-(L-Arginino)succinate (R01954, EC 6.3.4.5). Catalysed by argininosuccinate synthase: QL128_20155.
* N-(L-Arginino)succinate => Fumarate. N-(L-Arginino)succinate <=> Fumarate + L-Arginine (R01086, EC 4.3.2.1). Catalysed by argininosuccinate lyase: argH (QL128_20150).

This pathway is Alanine, aspartate and glutamate metabolism - Xenorhabdus griffiniae.
KEGG pathway xgr00250
Class: Metabolism > Amino acid metabolism
